Organism: Equus caballus

Ligands in cell-cell communication lists:
1. LGALS1: listed by ConnectomeDB2025; inferred from the human pair; PMID 24752896
2. MYL12A: listed by ConnectomeDB2025; inferred from the human pair; PMID 28783682
3. MYL12B: listed by ConnectomeDB2025; inferred from the human pair; PMID 28783682
4. MYL9: listed by ConnectomeDB2025; inferred from the human pair; PMID 28783682
5. S100A8: listed by ConnectomeDB2025; inferred from the human pair; PMID 26296369
6. S100A9: listed by ConnectomeDB2025; inferred from the human pair; PMID 26296369

Receptor: CD69